Pectin degradation in Sphingobacterium corticibacterium

Class: Glycan metabolism. Proteins placed by automatic annotation (unreviewed entries).

Sub-pathway: 2-dehydro-3-deoxy-D-gluconate from pectin
Step 1 of 5: pectinesterase (EC 3.1.1.11). Genes: EWE74_14925 (A0A4Q6XKH5), EWE74_14905 (A0A4Q6XUS9), EWE74_14865 (A0A4Q6XVQ8)
  [(1->4)-alpha-D-galacturonosyl methyl ester](n) + n H2O = [(1->4)-alpha-D-galacturonosyl](n) + n methanol + n H(+) [RHEA:22380]
Step 4 of 5: 5-dehydro-4-deoxy-D-glucuronate isomerase (EC 5.3.1.17). Genes: kduI (EWE74_14400, A0A4Q6XS56)
  5-dehydro-4-deoxy-D-glucuronate = 3-deoxy-D-glycero-2,5-hexodiulosonate [RHEA:23896]
